A KEGG organism pathway
Organism: Oenococcus alcoholitolerans (Prokaryotes > Bacteria > Bacilli > Oenococcus)
Derived from the reference map by orthology, which does not show that the pathway is active here.
Only part of this genome's gene assignments is listed here.

## Reactions
* 1-Hydroxymethylnaphthalene => 1-Naphthaldehyde. 1-Hydroxymethylnaphthalene + NAD+ <=> 1-Naphthaldehyde + NADH + H+ (R06917, EC 1.1.1.1). Catalysed by acetaldehyde dehydrogenase / alcohol dehydrogenase: adhE (ACKP2L_03315).
* (2-Naphthyl)methanol => 2-Naphthaldehyde. (2-Naphthyl)methanol + NAD+ <=> 2-Naphthaldehyde + NADH + H+ (R06927, EC 1.1.1.1). Catalysed by acetaldehyde dehydrogenase / alcohol dehydrogenase: adhE.

Name of this pathway: Naphthalene degradation - Oenococcus alcoholitolerans
KEGG pathway oao00626
Class: Metabolism > Xenobiotics biodegradation and metabolism
